L-methionine biosynthesis via de novo pathway in Paraglaciecola hydrolytica

Class: Amino-acid biosynthesis. Proteins placed by automatic annotation (unreviewed entries).

Sub-pathway: L-homoserine from L-aspartate
Step 1 of 3: aspartate kinase (EC 2.7.2.4). Genes: AX660_15970 (A0A136A044)
  L-aspartate + ATP = 4-phospho-L-aspartate + ADP [RHEA:23776]
Step 1 of 3: aspartate kinase (EC 2.7.2.4); homoserine dehydrogenase (EC 1.1.1.3). Genes: thrA (AX660_05840, A0A136A2Y7)
  L-aspartate + ATP = 4-phospho-L-aspartate + ADP [RHEA:23776]
  L-homoserine + NAD(+) = L-aspartate 4-semialdehyde + NADH + H(+) [RHEA:15757]
  L-homoserine + NADP(+) = L-aspartate 4-semialdehyde + NADPH + H(+) [RHEA:15761]
Step 2 of 3: aspartate-semialdehyde dehydrogenase (EC 1.2.1.11). Genes: asd (AX660_14920, A0A136A2E8)
  L-aspartate 4-semialdehyde + phosphate + NADP(+) = 4-phospho-L-aspartate + NADPH + H(+) [RHEA:24284]

Sub-pathway: L-methionine from L-homocysteine (MetH route)
Step 1 of 1: methionine synthase (EC 2.1.1.13). Genes: metH (AX660_20855, A0A148KNY1)
  (6S)-5-methyl-5,6,7,8-tetrahydrofolate + L-homocysteine = (6S)-5,6,7,8-tetrahydrofolate + L-methionine [RHEA:11172]

Sub-pathway: O-succinyl-L-homoserine from L-homoserine
Step 1 of 1: homoserine O-succinyltransferase (EC 2.3.1.46). Genes: metAS (AX660_20845, A0A148KNQ5)
  L-homoserine + succinyl-CoA = O-succinyl-L-homoserine + CoA [RHEA:22008]
